GMP biosynthesis in Haloplanus salinarum

Class: Purine metabolism. Proteins placed by automatic annotation (unreviewed entries).

Sub-pathway: GMP from XMP (L-Gln route)
Step 1 of 1: GMP synthase (glutamine-hydrolyzing) (EC 6.3.5.2). Genes: guaAA (EI982_10510, A0A6B9F9S8), guaA (EI982_14840, A0A6B9FB08)
  XMP + L-glutamine + ATP + H2O = GMP + L-glutamate + AMP + diphosphate + 2 H(+) [RHEA:11680]
